One subsystem of EMBL GEMs Jeotgalicoccus psychrophilus DSM 19085, a genome-scale metabolic model of Jeotgalicoccus psychrophilus DSM 19085: 7 reactions and 5 genes.
The model file names no subsystems; reactions are grouped by the subsystem or pathway that their identifiers have in BiGG, VMH, KEGG or MetaCyc, so a group may be only a fragment of its pathway.

reaction | equation | compartment | EC | gene rule | PMID
Glucose 6-phosphate dehydrogenase | D-Glucose 6-phosphate + NADP+ <=> 6-phospho-D-glucono-1,5-lactone + H+ + NADPH | cytosol | 1.1.1.49 | - | -
6-phosphogluconolactonase | 6-phospho-D-glucono-1,5-lactone + H2O => 6-Phospho-D-gluconate + H+ | cytosol | 3.1.1.31 | WP_026859800.1 | -
Ribose-5-phosphate isomerase | Alpha-D-Ribose 5-phosphate <=> D-Ribulose 5-phosphate | cytosol | 5.3.1.6 | WP_026859262.1 | -
Ribulose 5-phosphate 3-epimerase | D-Ribulose 5-phosphate <=> D-Xylulose 5-phosphate | cytosol | 5.1.3.1 | WP_026858437.1 | -
Transketolase | Alpha-D-Ribose 5-phosphate + D-Xylulose 5-phosphate <=> Glyceraldehyde 3-phosphate + Sedoheptulose 7-phosphate | cytosol | 2.2.1.1 | WP_026858292.1 | -
Transaldolase | Glyceraldehyde 3-phosphate + Sedoheptulose 7-phosphate <=> D-Erythrose 4-phosphate + D-Fructose 6-phosphate | cytosol | 2.2.1.2 | WP_026859271.1 | -
Transketolase | D-Erythrose 4-phosphate + D-Xylulose 5-phosphate <=> D-Fructose 6-phosphate + Glyceraldehyde 3-phosphate | cytosol | 2.2.1.1 | WP_026858292.1 | -

Subsystem: Pentose phosphate pathway